Organism: Rhodococcus gordoniae. Proteins placed by automatic annotation (unreviewed entries).

Sub-pathway: D-glyceraldehyde 3-phosphate and beta-D-fructose 6-phosphate from D-ribose 5-phosphate and D-xylulose 5-phosphate (non-oxidative stage)
Step 2 of 3: transaldolase (EC 2.2.1.2). Genes: tal (NCTC13296_00704, A0A379LXK6)
  D-sedoheptulose 7-phosphate + D-glyceraldehyde 3-phosphate = D-erythrose 4-phosphate + beta-D-fructose 6-phosphate [RHEA:17053]

Sub-pathway: D-ribulose 5-phosphate from D-glucose 6-phosphate (oxidative stage)
Step 1 of 3: glucose-6-phosphate dehydrogenase (NADP(+)) (EC 1.1.1.49); glucose-6-phosphate dehydrogenase [NAD(P)(+)] (EC 1.1.1.363). Genes: zwf (NCTC13296_00703, A0A379LUZ4)
  D-glucose 6-phosphate + NADP(+) = 6-phospho-D-glucono-1,5-lactone + NADPH + H(+) [RHEA:15841]
Step 2 of 3: 6-phosphogluconolactonase (EC 3.1.1.31). Genes: pgl (NCTC13296_00701, A0A379LVI3)
  6-phospho-D-glucono-1,5-lactone + H2O = 6-phospho-D-gluconate + H(+) [RHEA:12556]
Step 3 of 3: phosphogluconate dehydrogenase (NADP(+)-dependent, decarboxylating) (EC 1.1.1.44). Genes: yqjI (NCTC13296_01015, A0A379LWB7)
  6-phospho-D-gluconate + NADP(+) = D-ribulose 5-phosphate + CO2 + NADPH [RHEA:10116]

Pathway: pentose phosphate pathway (carbohydrate degradation) in Rhodococcus gordoniae.
